Serratia marcescens K17

Carbohydrate-active enzymes of this genome, by CAZy family (locus or protein name [GenBank protein]).
Taxonomy ID: 615
Lineage: cellular organisms; Bacteria; Pseudomonadati; Pseudomonadota; Gammaproteobacteria; Enterobacterales; Yersiniaceae; Serratia
Glycoside Hydrolases (GH) in 43 proteins; GlycosylTransferases (GT) in 38 proteins; Carbohydrate Esterases (CE) in 3 proteins; Auxiliary Activitys (AA) in 2 proteins; Carbohydrate-Binding Modules (CBM) in 11 proteins

GH1
  NFX37_00720 (AscB) [USQ49703.1]
  NFX37_04790 [USQ50374.1]
  NFX37_14920 [USQ47770.1]
GH2
  NFX37_11840 (EbgA) [USQ51444.1]
GH3
  NFX37_13570 [USQ51671.1]
  NFX37_11575 (NagZ) [USQ51399.1]
  NFX37_07785 (BglX) [USQ50806.1]
GH4
  NFX37_12050 [USQ51485.1]
  NFX37_25985 [USQ49356.1]
GH8
  NFX37_01135 (BcsZ) [USQ49772.1]
GH13
  NFX37_02795 (TreC) [USQ50030.1]
  NFX37_00330 [USQ49648.1]
  NFX37_07895 (AmyA) [USQ50825.1]
GH18
  NFX37_16270 [USQ47972.1]
GH18+CBM12
  NFX37_06945 [USQ50682.1]
GH18+CBM5
  NFX37_20825 (fragment) [USQ48614.1]
GH19
  NFX37_03275 [USQ50108.1]
GH20
  NFX37_06990 [USQ50691.1]
  NFX37_02815 [USQ50034.1]
GH23
  NFX37_03965 (SltY) [USQ50218.1]
  NFX37_12640 [USQ51570.1]
  NFX37_24235 [USQ49099.1]
GH23+CBM50+CBM50
  NFX37_05140 (MltD) [USQ51772.1]
GH24
  NFX37_10625 [USQ51269.1]
  NFX37_17410 [USQ51894.1]
  NFX37_11060 [USQ51326.1]
  NFX37_10170 [USQ51185.1]
  NFX37_05000 [USQ50398.1]
GH31
  NFX37_21565 [USQ48722.1]
GH32
  NFX37_24185 [USQ51960.1]
GH63
  NFX37_11825 (YgjK) [USQ51441.1]
GH77
  NFX37_26195 (MalQ) [USQ49389.1]
GH102
  NFX37_22820 (MltA) [USQ48921.1]
GH103
  NFX37_16400 [USQ51886.1]
  NFX37_20355 (MltB) [USQ48559.1]
GH108
  NFX37_10515 [USQ51248.1]
GHnc
  NFX37_10340 [USQ51216.1]
  NFX37_18140 [USQ48241.1]
  NFX37_11500 (MltG) [USQ51384.1]
GT1
  NFX37_04120 [USQ51762.1]
GT2
  NFX37_27275 [USQ49552.1]
  NFX37_20375 (PgaC) [USQ48563.1]
  NFX37_27235 [USQ49545.1]
  NFX37_09045 [USQ50996.1]
  NFX37_09040 [USQ50995.1]
  NFX37_17025 [USQ48068.1]
  NFX37_17040 [USQ48070.1]
  NFX37_14320 [USQ47699.1]
GT4
  NFX37_27255 [USQ49549.1]
  NFX37_27220 [USQ49542.1]
  NFX37_08930 [USQ50975.1]
  NFX37_27260 [USQ49550.1]
  NFX37_08950 [USQ50979.1]
  NFX37_14325 (fragment) [USQ47700.1]
GT4+GT4
  NFX37_09035 [USQ50994.1]
GT5
  NFX37_26295 (GlgA) [USQ49408.1]
GT9
  NFX37_27210 (RfaF) [USQ49540.1]
  NFX37_27215 (RfaC) [USQ49541.1]
  NFX37_27265 [USQ49551.1]
  NFX37_27250 (RfaQ) [USQ49548.1]
GT19
  NFX37_22645 (LpxB) [USQ48894.1]
GT20
  NFX37_03150 (fragment) [USQ50089.1]
GT26
  NFX37_01245 (RffM) [USQ49786.1]
GT28
  NFX37_04380 (MurG) [USQ50296.1]
GT35
  NFX37_26290 (GlgP) [USQ49407.1]
  NFX37_26200 (MalP) [USQ49390.1]
GT44
  NFX37_13875 (fragment) [USQ51707.1]
GT51
  NFX37_22745 (PbpC) [USQ48913.1]
  NFX37_26085 (MrcA) [USQ49369.1]
  NFX37_24650 (MtgA) [USQ49163.1]
GT56
  NFX37_01235 [USQ49784.1]
GT73
  NFX37_18680 [USQ51914.1]
GT119
  NFX37_06800 (MrdB) [USQ50660.1]
  NFX37_04375 (FtsW) [USQ50295.1]
GT120
  NFX37_01240 (WzyE) [USQ49785.1]
GT121
  NFX37_27225 [USQ49543.1]
  NFX37_18670 (fragment) [USQ48306.1]
CE4+GH153
  NFX37_20380 (PgaB) [USQ48564.1]
CE9
  NFX37_06960 (NagA) [USQ50685.1]
CE11
  NFX37_04410 (LpxC) [USQ50302.1]
AA10
  NFX37_20845 [USQ48618.1]
AA10+CBM73
  NFX37_06250 (GbpA) [USQ50576.1]
CBM34+GH13
  NFX37_05865 (MalZ) [USQ50520.1]
CBM48+GH13
  NFX37_26310 (GlgB) [USQ49411.1]
  NFX37_26305 (GlgX) [USQ49410.1]
CBM50
  NFX37_04680 (NlpD) [USQ50354.1]
  NFX37_16495 (MepM) [USQ48014.1]
  NFX37_16870 (LysM) [USQ48053.1]
CBM50+CBM50
  NFX37_02265 (AmiB) [USQ49929.1]